Organism: Sphingopyxis flava. Proteins placed by automatic annotation (unreviewed entries).

Member: D-alanine--D-alanine ligase (EC 6.3.2.4). Genes: ddl (SAMN06295937_1007133, A0A1T5BU14)
  2 D-alanine + ATP = D-alanyl-D-alanine + ADP + phosphate + H(+) [RHEA:11224]
Member: UDP-N-acetylmuramate dehydrogenase (EC 1.3.1.98). Genes: murB (SAMN06295937_1007132, A0A1T5BU41)
  UDP-N-acetyl-alpha-D-muramate + NADP(+) = UDP-N-acetyl-3-O-(1-carboxyvinyl)-alpha-D-glucosamine + NADPH + H(+) [RHEA:12248]
Member: glutamate racemase (EC 5.1.1.3). Genes: murI (SAMN06295937_100961, A0A1T5C9K3)
  L-glutamate = D-glutamate [RHEA:12813]
Member: UDP-N-acetylmuramoyl-L-alanine--D-glutamate ligase (EC 6.3.2.9). Genes: murD (SAMN06295937_1007128, A0A1T5BTX3)
  UDP-N-acetyl-alpha-D-muramoyl-L-alanine + D-glutamate + ATP = UDP-N-acetyl-alpha-D-muramoyl-L-alanyl-D-glutamate + ADP + phosphate + H(+) [RHEA:16429]
Member: UDP-N-acetylglucosamine 1-carboxyvinyltransferase (EC 2.5.1.7). Genes: murA (SAMN06295937_100289, A0A1T5A196)
  phosphoenolpyruvate + UDP-N-acetyl-alpha-D-glucosamine = UDP-N-acetyl-3-O-(1-carboxyvinyl)-alpha-D-glucosamine + phosphate [RHEA:18681]
Member: UDP-N-acetylmuramate--L-alanine ligase (EC 6.3.2.8). Genes: murC (SAMN06295937_1007131, A0A1T5BTI4)
  UDP-N-acetyl-alpha-D-muramate + L-alanine + ATP = UDP-N-acetyl-alpha-D-muramoyl-L-alanine + ADP + phosphate + H(+) [RHEA:23372]
Member: UDP-N-acetylmuramoyl-L-alanyl-D-glutamate--2,6-diaminopimelate ligase (EC 6.3.2.13). Genes: murE (SAMN06295937_1007125, A0A1T5BTZ1)
  UDP-N-acetyl-alpha-D-muramoyl-L-alanyl-D-glutamate + meso-2,6-diaminopimelate + ATP = UDP-N-acetyl-alpha-D-muramoyl-L-alanyl-gamma-D-glutamyl-meso-2,6-diaminopimelate + ADP + phosphate + H(+) [RHEA:23676]
Member: peptidoglycan glycosyltransferase (EC 2.4.99.28). Genes: mtgA (SAMN06295937_1001204, A0A1T4ZVF4), SAMN06295937_10059 (A0A1T5B030), SAMN06295937_101218 (A0A1T5CYB8), SAMN06295937_101275 (A0A1T5D112), mrdB (SAMN06295937_103610, A0A1T5FHW1), SAMN06295937_103710 (A0A1T5FJE5)
  [GlcNAc-(1->4)-Mur2Ac(oyl-L-Ala-gamma-D-Glu-L-Lys-D-Ala-D-Ala)](n)-di-trans,octa-cis-undecaprenyl diphosphate + beta-D-GlcNAc-(1->4)-Mur2Ac(oyl-L-Ala-gamma-D-Glu-L-Lys-D-Ala-D-Ala)-di-trans,octa-cis-undecaprenyl diphosphate = [GlcNAc-(1->4)-Mur2Ac(oyl-L-Ala-gamma-D-Glu-L-Lys-D-Ala-D-Ala)](n+1)-di-trans,octa-cis-undecaprenyl diphosphate + di-trans,octa-cis-undecaprenyl diphosphate + H(+) [RHEA:23708]
Member: UDP-N-acetylmuramoyl-tripeptide--D-alanyl-D-alanine ligase (EC 6.3.2.10). Genes: murF (SAMN06295937_1007126, A0A1T5BTG2)
  D-alanyl-D-alanine + UDP-N-acetyl-alpha-D-muramoyl-L-alanyl-gamma-D-glutamyl-meso-2,6-diaminopimelate + ATP = UDP-N-acetyl-alpha-D-muramoyl-L-alanyl-gamma-D-glutamyl-meso-2,6-diaminopimeloyl-D-alanyl-D-alanine + ADP + phosphate + H(+) [RHEA:28374]
Member: phospho-N-acetylmuramoyl-pentapeptide-transferase (EC 2.7.8.13). Genes: mraY (SAMN06295937_1007127, A0A1T5BTD7)
  UDP-N-acetyl-alpha-D-muramoyl-L-alanyl-gamma-D-glutamyl-meso-2,6-diaminopimeloyl-D-alanyl-D-alanine + di-trans,octa-cis-undecaprenyl phosphate = di-trans,octa-cis-undecaprenyl diphospho-N-acetyl-alpha-D-muramoyl-L-alanyl-D-glutamyl-meso-2,6-diaminopimeloyl-D-alanyl-D-alanine + UMP [RHEA:28386]
Member: undecaprenyldiphospho-muramoylpentapeptide beta-N-acetylglucosaminyltransferase (EC 2.4.1.227). Genes: murG (SAMN06295937_1007130, A0A1T5BTZ5)
  di-trans,octa-cis-undecaprenyl diphospho-N-acetyl-alpha-D-muramoyl-L-alanyl-D-glutamyl-meso-2,6-diaminopimeloyl-D-alanyl-D-alanine + UDP-N-acetyl-alpha-D-glucosamine = di-trans,octa-cis-undecaprenyl diphospho-[N-acetyl-alpha-D-glucosaminyl-(1->4)]-N-acetyl-alpha-D-muramoyl-L-alanyl-D-glutamyl-meso-2,6-diaminopimeloyl-D-alanyl-D-alanine + UDP + H(+) [RHEA:31227]
Other members. Genes: SAMN06295937_10096 (A0A1T5C732), SAMN06295937_101021 (A0A1T5CGC4), murJ (SAMN06295937_10122, A0A1T5CXL2)

Pathway: peptidoglycan biosynthesis (cell wall biogenesis) in Sphingopyxis flava.
